Organism: Kriegella aquimaris. Proteins placed by automatic annotation (unreviewed entries).

Sub-pathway: L-glutamate from L-proline
Step 2 of 2: L-glutamate gamma-semialdehyde dehydrogenase (EC 1.2.1.88). Genes: SAMN04488514_10423 (A0A1G9PJ96)
  L-glutamate 5-semialdehyde + NAD(+) + H2O = L-glutamate + NADH + 2 H(+) [RHEA:30235]

Pathway: L-proline degradation into L-glutamate (amino-acid degradation) in Kriegella aquimaris.
